Efferocytosis - Frateuria aurantia
KEGG pathway fau04148
Organism: Frateuria aurantia (Prokaryotes > Bacteria > other Gammaproteobacteria > Frateuria)
The steps and any description are KEGG's general ones. This genome's genes are matched to them by orthology.
Class: Cellular Processes > Transport and catabolism

[Genes]
Fraau_2394: arginase [K01476; EC 3.5.3.1]
Fraau_2243: ubiquinol-cytochrome c reductase, iron-sulfur subunit [K00411; EC 7.1.1.8]
